AGORA2 Paenibacillus rubinfantis DSM 101191: Glycine, serine, alanine, and threonine metabolism
Organism: Paenibacillus rubinfantis DSM 101191
18 reactions and 19 genes.
Reactions are grouped by the subsystem they have in other AGORA2 strains.

1. aspartate kinase, irreversible (ASPKi)
   L-aspartate + ATP -> 4-Phospho-L-aspartate + ADP  (cytoplasm)
   Genes: BN3277_RS13950 or BN3277_RS18465

2. aspartate-semialdehyde dehydrogenase (ASAD), EC 1.2.1.11
   L-Aspartate 4-semialdehyde + Nicotinamide adenine dinucleotide phosphate + hydrogenphosphate <-> 4-Phospho-L-aspartate + proton + Nicotinamide adenine dinucleotide phosphate - reduced  (cytoplasm)
   Genes: BN3277_RS12370

3. choline dehydrogenase (CHOLD), EC 1.1.1.-, 1.1.1.1
   Choline + Nicotinamide adenine dinucleotide -> betaine aldehyde + proton + Nicotinamide adenine dinucleotide - reduced  (cytoplasm)
   Genes: BN3277_RS14120

4. glycine hydroxymethyltransferase (GHMT2)
   L-serine + 5,6,7,8-Tetrahydrofolate -> Glycine + Water + 5,10-Methylenetetrahydrofolate  (cytoplasm)
   Genes: BN3277_RS07660

5. glycine-cleavage complex (GCCa), EC 1.4.4.2
   Glycine + proton + Lipoylprotein -> S-Aminomethyldihydrolipoylprotein + Carbon dioxide  (cytoplasm)
   Genes: BN3277_RS12940 or BN3277_RS12935

6. glycine cleavage complex (GCCb), EC 2.1.2.10
   S-Aminomethyldihydrolipoylprotein + 5,6,7,8-Tetrahydrofolate -> Dihydrolipolprotein + 5,10-Methylenetetrahydrofolate + Ammonium  (cytoplasm)
   Genes: BN3277_RS12925 and BN3277_RS12930

7. homoserine dehydrogenase (NADH) (HSDx), EC 1.1.1.3
   L-homoserine + Nicotinamide adenine dinucleotide <-> L-Aspartate 4-semialdehyde + proton + Nicotinamide adenine dinucleotide - reduced  (cytoplasm)
   Genes: BN3277_RS03390

8. homoserine dehydrogenase (NADPH) (HSDy), EC 1.1.1.3
   L-homoserine + Nicotinamide adenine dinucleotide phosphate <-> L-Aspartate 4-semialdehyde + proton + Nicotinamide adenine dinucleotide phosphate - reduced  (cytoplasm)
   Genes: BN3277_RS03390

9. homoserine kinase (HSK), EC 2.7.1.39
   ATP + L-homoserine -> ADP + proton + O-phosphonato-L-homoserine(2-)  (cytoplasm)
   Genes: BN3277_RS03380

10. Threonine Synthase (THRS), EC 4.2.3.1
   Water + O-phosphonato-L-homoserine(2-) -> hydrogenphosphate + L-threonine  (cytoplasm)
   Genes: BN3277_RS03385

11. Threonine aldolase (THRAi)
   L-threonine -> Acetaldehyde + Glycine  (cytoplasm)
   Genes: BN3277_RS09520

12. L-Threonine Deaminase (THRD_L), EC 4.3.1.19
   L-threonine -> 2-Oxobutanoate + Ammonium  (cytoplasm)
   Genes: BN3277_RS24320

13. 3-Phospho-D-glycerateNAD+ 2-oxidoreductase (PGCDr), EC 1.1.1.95
   3-Phospho-D-glycerate + Nicotinamide adenine dinucleotide <-> 3-phosphonatooxypyruvate(3-) + proton + Nicotinamide adenine dinucleotide - reduced  (cytoplasm)
   Genes: BN3277_RS13460

14. Phosphoserine Transaminase (PSERT), EC 2.6.1.52
   3-phosphonatooxypyruvate(3-) + L-glutamate -> 2-Oxoglutarate + O-Phospho-L-serine  (cytoplasm)
   Genes: BN3277_RS21580

15. serine-pyruvate aminotransferase (SPTc), EC 2.6.1.51
   Pyruvate + L-serine <-> L-alanine + 3-hydroxypyruvate  (cytoplasm)
   Genes: BN3277_RS13590

16. glycerate dehydrogenase (GLYD), EC 1.1.1.29
   proton + 3-hydroxypyruvate + Nicotinamide adenine dinucleotide - reduced <-> D-glycerate + Nicotinamide adenine dinucleotide  (cytoplasm)
   Genes: BN3277_RS22245 or BN3277_RS19985

17. Glycerate dehydrogenase (NADP) (GLYDy), EC 1.1.1.79, 1.1.1.81
   proton + 3-hydroxypyruvate + Nicotinamide adenine dinucleotide phosphate - reduced <-> D-glycerate + Nicotinamide adenine dinucleotide phosphate  (cytoplasm)
   Genes: BN3277_RS19985 or BN3277_RS22245

18. L-allo-Threonine Aldolase (THRA2i)
   L-Allo-threonine -> Acetaldehyde + Glycine  (cytoplasm)
   Genes: BN3277_RS09520

Genes: BN3277_RS12370, BN3277_RS13950, BN3277_RS18465, BN3277_RS14120, BN3277_RS12940, BN3277_RS12935, BN3277_RS12925, BN3277_RS12930, BN3277_RS07660, BN3277_RS22245, BN3277_RS19985, BN3277_RS03390, BN3277_RS03380, BN3277_RS13460, BN3277_RS21580, BN3277_RS13590, BN3277_RS09520, BN3277_RS24320, BN3277_RS03385